Protoheme biosynthesis in Burkholderia lata

Class: Porphyrin-containing compound metabolism. Proteins placed by automatic annotation (unreviewed entries).

Other members. Genes: Bcep18194_A5750 (Q39DX2)
